Pentose phosphate pathway - Alternaria alternata
KEGG pathway aalt00030
Organism: Alternaria alternata (Eukaryotes > Fungi > Ascomycetes > Dothideomycetes)
Genes are placed on KEGG's reference pathway by orthology. The organism may not use every step.
Class: Metabolism > Carbohydrate metabolism

[Pentose phosphate pathway (Pentose phosphate cycle) (module M00004, complete in this genome)]
Step 1: beta-D-Glucose 6-phosphate => D-Glucono-1,5-lactone 6-phosphate. beta-D-Glucose 6-phosphate + NADP+ <=> D-Glucono-1,5-lactone 6-phosphate + NADPH + H+ (R02736, EC 1.1.1.363, 1.1.1.49). Catalysed by glucose-6-phosphate 1-dehydrogenase: CC77DRAFT_1021170. Alternatively: beta-D-Glucose 6-phosphate + NAD+ <=> D-Glucono-1,5-lactone 6-phosphate + NADH + H+ (R10907, EC 1.1.1.363). Catalysed by glucose-6-phosphate 1-dehydrogenase: CC77DRAFT_1021170.
Step 2: D-Glucono-1,5-lactone 6-phosphate => 6-Phospho-D-gluconate. D-Glucono-1,5-lactone 6-phosphate + H2O <=> 6-Phospho-D-gluconate (R02035, EC 3.1.1.31). Catalysed by 6-phosphogluconolactonase: CC77DRAFT_30905.
Step 3: 6-Phospho-D-gluconate => D-Ribulose 5-phosphate. 6-Phospho-D-gluconate + NADP+ <=> D-Ribulose 5-phosphate + CO2 + NADPH + H+ (R01528, EC 1.1.1.44). Catalysed by 6-phosphogluconate dehydrogenase: CC77DRAFT_1031635, CC77DRAFT_502844. Alternatively: 6-Phospho-D-gluconate + NAD+ <=> D-Ribulose 5-phosphate + CO2 + NADH + H+ (R10221, EC 1.1.1.343). Catalysed by 6-phosphogluconate dehydrogenase: CC77DRAFT_1031635, CC77DRAFT_502844.
Step 4: D-Ribulose 5-phosphate <=> D-Xylulose 5-phosphate (R01529, EC 5.1.3.1). Catalysed by ribulose-phosphate 3-epimerase: CC77DRAFT_486034.
Step 5: From the product of step 3: D-Ribulose 5-phosphate <=> D-Ribose 5-phosphate. D-Ribose 5-phosphate <=> D-Ribulose 5-phosphate (R01056, EC 5.3.1.6). Catalysed by ribose 5-phosphate isomerase A: CC77DRAFT_936462; ribose 5-phosphate isomerase B: CC77DRAFT_928372.
Step 6: D-Ribose 5-phosphate + D-Xylulose 5-phosphate <=> Sedoheptulose 7-phosphate + D-Glyceraldehyde 3-phosphate. Sedoheptulose 7-phosphate + D-Glyceraldehyde 3-phosphate <=> D-Ribose 5-phosphate + D-Xylulose 5-phosphate (R01641, EC 2.2.1.1). Catalysed by transketolase: CC77DRAFT_1018030.
Step 7: Sedoheptulose 7-phosphate + D-Glyceraldehyde 3-phosphate <=> D-Erythrose 4-phosphate + D-Fructose 6-phosphate (R08575, EC 2.2.1.2). Catalysed by transaldolase: CC77DRAFT_1021908.
Step 8: D-Erythrose 4-phosphate + D-Xylulose 5-phosphate <=> D-Fructose 6-phosphate + D-Glyceraldehyde 3-phosphate. D-Fructose 6-phosphate + D-Glyceraldehyde 3-phosphate <=> D-Erythrose 4-phosphate + D-Xylulose 5-phosphate (R01067, EC 2.2.1.1). Catalysed by transketolase: CC77DRAFT_1018030.
Step 9: D-Fructose 6-phosphate <=> alpha-D-Glucose 6-phosphate. alpha-D-Glucose 6-phosphate <=> D-Fructose 6-phosphate (R13199, EC 5.3.1.9). Catalysed by glucose-6-phosphate isomerase: CC77DRAFT_636933.
Step 10: alpha-D-Glucose 6-phosphate <=> beta-D-Glucose 6-phosphate (R02739, EC 5.3.1.9). Catalysed by glucose-6-phosphate isomerase: CC77DRAFT_636933.

[Formaldehyde assimilation, ribulose monophosphate pathway (module M00345, partly present)]
Step 1: D-Ribulose 5-phosphate + Formaldehyde <=> D-arabino-Hex-3-ulose 6-phosphate. Reaction R05338. No gene is listed for this step.
Step 2: D-arabino-Hex-3-ulose 6-phosphate <=> D-Fructose 6-phosphate. Reaction R05339. No gene is listed for this step.
Step 3: D-Fructose 6-phosphate => D-Fructose 1,6-bisphosphate. ATP + D-Fructose 6-phosphate <=> ADP + D-Fructose 1,6-bisphosphate (R00756, EC 2.7.1.11). Catalysed by 6-phosphofructokinase 1: CC77DRAFT_1029009.
Step 4: D-Fructose 1,6-bisphosphate <=> D-Glyceraldehyde 3-phosphate. D-Fructose 1,6-bisphosphate <=> Glycerone phosphate + D-Glyceraldehyde 3-phosphate (R01068, EC 4.1.2.13). Catalysed by fructose-bisphosphate aldolase, class II: CC77DRAFT_1017137, CC77DRAFT_436050, CC77DRAFT_563310.

[Further reactions]
  D-Ribose 5-phosphate <=> 5-Phospho-alpha-D-ribose 1-diphosphate. ATP + D-Ribose 5-phosphate <=> AMP + 5-Phospho-alpha-D-ribose 1-diphosphate (R01049, EC 2.7.6.1). Catalysed by ribose-phosphate pyrophosphokinase: CC77DRAFT_1016442, CC77DRAFT_298211, CC77DRAFT_938564.
  D-Xylulose 5-phosphate => D-Glyceraldehyde 3-phosphate. D-Xylulose 5-phosphate + Orthophosphate <=> Acetyl phosphate + D-Glyceraldehyde 3-phosphate + H2O (R01621, EC 4.1.2.9). Catalysed by xylulose-5-phosphate/fructose-6-phosphate phosphoketolase: CC77DRAFT_943220.
  D-Fructose 1,6-bisphosphate => D-Fructose 6-phosphate. D-Fructose 1,6-bisphosphate + H2O <=> D-Fructose 6-phosphate + Orthophosphate (R00762, EC 3.1.3.11). Catalysed by fructose-1,6-bisphosphatase I: CC77DRAFT_1050261.
  alpha-D-Glucose 6-phosphate <=> beta-D-Fructose 6-phosphate (R02740, EC 5.3.1.9). Catalysed by glucose-6-phosphate isomerase: CC77DRAFT_636933.
  D-Gluconic acid => 6-Phospho-D-gluconate. ATP + D-Gluconic acid <=> ADP + 6-Phospho-D-gluconate (R01737, EC 2.7.1.12). Catalysed by gluconokinase: CC77DRAFT_594108.
  D-Glucono-1,5-lactone => D-Gluconic acid. D-Glucono-1,5-lactone + H2O <=> D-Gluconic acid (R01519, EC 3.1.1.17). Catalysed by gluconolactonase: CC77DRAFT_1021942, CC77DRAFT_948992.
  D-Ribose <=> D-Ribose 5-phosphate. ATP + D-Ribose <=> ADP + D-Ribose 5-phosphate (R01051, EC 2.7.1.15). Catalysed by ribokinase: CC77DRAFT_958771.
  alpha-D-Ribose 1-phosphate <=> D-Ribose 5-phosphate (R01057, EC 5.4.2.2). Catalysed by phosphoglucomutase: CC77DRAFT_1034248, CC77DRAFT_943642.
  2-Deoxy-D-ribose 5-phosphate <=> D-Glyceraldehyde 3-phosphate. 2-Deoxy-D-ribose 5-phosphate <=> D-Glyceraldehyde 3-phosphate + Acetaldehyde (R01066, EC 4.1.2.4). Catalysed by deoxyribose-phosphate aldolase: CC77DRAFT_1015712.
  Deoxyribose <=> 2-Deoxy-D-ribose 5-phosphate. 2-Deoxy-D-ribose 5-phosphate + ADP <=> Deoxyribose + ATP (R02750, EC 2.7.1.15). Catalysed by ribokinase: CC77DRAFT_958771.

[Modules complete in this genome]
  Pentose phosphate pathway (Pentose phosphate cycle) (M00004)
  PRPP biosynthesis, ribose-5P => PRPP (M00005)
  Pentose phosphate pathway, oxidative phase, glucose-6P => ribulose-5P (M00006)
  Pentose phosphate pathway, non-oxidative phase, fructose-6P => ribose-5P (M00007)
